One subsystem of AGORA2 Mycoplasma hyopneumoniae 168 L, a genome-scale metabolic model of Mycoplasma hyopneumoniae 168 L, version 2.01: 9 reactions and 8 genes.
Reactions are grouped by the subsystem they have in other AGORA2 strains.

1. Phosphoacetylglucosamine Mutase, EC 5.4.2.3
   N-acetyl-D-glucosamine 6-phosphate(2-) <=> N-Acetyl-D-glucosamine 1-phosphate  (cytoplasm)
   Genes: MHP168L_RS00770 or MHP168L_RS00765 or WP_016340191.1

2. N-Acetylneuraminate 9-Phosphate Pyruvate-Lyase (Pyruvate-Phosphorylating), EC 2.5.1.57
   N-acetyl-D-mannosamine 6-phosphate(2-) + H2O + Phosphoenolpyruvate => N-Acetylneuraminate 9-phosphate + phosphate  (cytoplasm)
   Genes: WP_014579877.1

3. N-acetylneuraminate synthase, EC 2.5.1.56, 4.1.3.19
   N-acetyl-D-mannosamine + H2O + Phosphoenolpyruvate => N-acetylneuraminate + phosphate  (cytoplasm)
   Genes: WP_014579877.1

4. N-Acetylglucosamine-6-Phosphate Deacetylase, EC 3.5.1.25
   N-acetyl-D-glucosamine 6-phosphate(2-) + H2O => Acetate + D-Glucosamine 6-phosphate  (cytoplasm)
   Genes: WP_014579962.1 or MHP168L_RS03055

5. Glucosamine-6-Phosphate Deaminase, EC 3.5.99.6
   D-Glucosamine 6-phosphate + H2O => D-Fructose 6-phosphate + Ammonium  (cytoplasm)
   Genes: MHP168L_RS03070 or WP_014579966.1

6. UDP-N-acetylglucosamine 2-epimerase, EC 5.1.3.14
   UDP-N-acetyl-alpha-D-glucosamine(2-) <=> UDP-N-acetyl-D-mannosamine  (cytoplasm)

7. beta-1,4-N-acetylmannosaminyltransferase, EC 2.4.1.187
   UDP-N-acetyl-D-mannosamine + Undecaprenyl diphospho N-acetyl-glucosamine <=> N-Acetyl-beta-D-mannosaminyl-1,4-N-acetyl-D- glucosaminyldiphosphoundecaprenol + H+ + UDP  (cytoplasm)

8. UDP-N-Acetylglucosamine 4-Epimerase, EC 5.1.3.7
   UDP-N-acetyl-alpha-D-glucosamine(2-) <=> UDP-N-acetyl-D-galactosamine(2-)  (cytoplasm)

9. UDP-N-acetylglucosamine 1-carboxyvinyltransferase (EC 2.5.1.7)
   Phosphoenolpyruvate + UDP-N-acetyl-alpha-D-glucosamine(2-) <=> phosphate + UDP-N-acetyl-3-O-(1-carboxyvinyl)-D-glucosamine  (cytoplasm)

Genes: MHP168L_RS00770, MHP168L_RS00765, WP_016340191.1, WP_014579877.1, WP_014579962.1, MHP168L_RS03055, MHP168L_RS03070, WP_014579966.1

Subsystem: Aminosugar metabolism